A KEGG organism pathway
Organism: Candida tropicalis (Eukaryotes > Fungi > Ascomycetes > Pichiomycetes)
Derived from the reference map by orthology, which does not show that the pathway is active here.

Interactions and regulation (reference wiring, genes placed by orthology):
  CTRG_02064 [KRAS] activates CTRG_03315 [PKA]/CTRG_01736 [PKA].
  CTRG_03315 [PKA]/CTRG_01736 [PKA] indirectly inhibits CTRG_03948 [ULK2] and CTRG_00809 [ATG13] by phosphorylation.
  CTRG_00809 [ATG13] activates CTRG_02528 [ATG9], CTRG_03948 [ULK2] and CTRG_04324 [ATG17].
  CTRG_03948 [ULK2] activates CTRG_02528 [ATG9] and CTRG_01508 [ATG2] by phosphorylation.
  CTRG_01508 [ATG2] activates CTRG_02528 [ATG9] and CTRG_04475 [WIPI1_2]/CTRG_04795 [WIPI1_2].
  CTRG_02528 [ATG9] binds CTRG_02025 [ATG27] and CTRG_00217 [ATG11].
  CTRG_02528 [ATG9] activates CTRG_04475 [WIPI1_2]/CTRG_04795 [WIPI1_2].
  CTRG_04324 [ATG17] activates CTRG_02528 [ATG9].
  CTRG_04547 [RAPTOR] binds CTRG_01717 [MTOR].
  CTRG_00622 [MLST8] binds CTRG_01717 [MTOR].
  The complex of CTRG_03948 [ULK2] + CTRG_05385 [SNF1] + CTRG_05504 [SAK1]/CTRG_03949 [SAK1] activates CTRG_05385 [SNF1] by phosphorylation.
  CTRG_05385 [SNF1] indirectly activates CTRG_03948 [ULK2].
  CTRG_05955 [ACTR2] group (CTRG_05955 [ACTR2], CTRG_01716 [ACTR3], CTRG_03127 [ARPC5], CTRG_00982 [ARPC4], CTRG_02978 [ARPC3], CTRG_00630 [ARPC1A_B], CTRG_04271 [ARPC2]) activates CTRG_00217 [ATG11].
  CTRG_03672 [SPT]/CTRG_03040 [SPT] inhibits the complex of CTRG_04547 [RAPTOR] + CTRG_01717 [MTOR] + CTRG_00622 [MLST8].
  The complex of CTRG_04547 [RAPTOR] + CTRG_01717 [MTOR] + CTRG_00622 [MLST8] activates CTRG_01449 [SCH9] by phosphorylation.
  The complex of CTRG_04547 [RAPTOR] + CTRG_01717 [MTOR] + CTRG_00622 [MLST8] inhibits CTRG_00809 [ATG13] by phosphorylation.
  CTRG_01449 [SCH9] inhibits CTRG_01071 [MAPK7] and CTRG_05071 [RIM15].
  CTRG_01071 [MAPK7] inhibits CTRG_03315 [PKA]/CTRG_01736 [PKA] by phosphorylation.
  CTRG_05071 [RIM15] activates CTRG_03253 [MSN2_4].
  CTRG_05071 [RIM15] inhibits CTRG_04257 [UME6]/CTRG_00137 [UME6] by phosphorylation.
  The complex of CTRG_04861 [EIF2AK4] + CTRG_04191 [EIF2S1] + CTRG_04547 [RAPTOR] + CTRG_01717 [MTOR] + CTRG_00622 [MLST8] inhibits CTRG_04861 [EIF2AK4] by phosphorylation.
  CTRG_04861 [EIF2AK4] activates CTRG_04191 [EIF2S1] by phosphorylation.
  CTRG_04191 [EIF2S1] activates CTRG_02060 [GCN4].
  The complex of CTRG_00203 [IGBP1] + CTRG_04547 [RAPTOR] + CTRG_01717 [MTOR] + CTRG_00622 [MLST8] + CTRG_02151 [PPP2C] activates CTRG_00203 [IGBP1] by phosphorylation.
  CTRG_00203 [IGBP1] activates CTRG_02151 [PPP2C].
  CTRG_02151 [PPP2C] indirectly inhibits CTRG_03948 [ULK2] by dephosphorylation.
  CTRG_06028 [TIPRL] inhibits CTRG_00203 [IGBP1].
  The complex of CTRG_03948 [ULK2] + CTRG_04704 [PHO85] inhibits CTRG_02060 [GCN4] by phosphorylation.
  CTRG_00250 [BECN] binds CTRG_04216 [PIK3C3].
  CTRG_04216 [PIK3C3] activates 1-Phosphatidyl-D-myo-inositol by phosphorylation.
  CTRG_02006 [IPMK] indirectly inhibits 1-Phosphatidyl-1D-myo-inositol 3-phosphate.
  1-Phosphatidyl-1D-myo-inositol 3-phosphate activates CTRG_04475 [WIPI1_2]/CTRG_04795 [WIPI1_2].
  CTRG_02818 [PIK3R4] activates CTRG_04216 [PIK3C3].
  CTRG_03237 [MTMR6_7_8] activates 1-Phosphatidyl-1D-myo-inositol 3-phosphate by dephosphorylation.
  CTRG_00565 [IP6K] indirectly inhibits 1-Phosphatidyl-1D-myo-inositol 3-phosphate.
  CTRG_00668 [ATG7] activates CTRG_03667 [ATG12].
  CTRG_04623 [ATG5] binds CTRG_03667 [ATG12].
  The complex of CTRG_03667 [ATG12] + CTRG_04623 [ATG5] activates CTRG_04389 [ATG3].
  CTRG_00779 [ATG4] inhibits Phosphatidylethanolamine.

Genes:
  CTRG_02064: protein ras-1 [K07827]
  CTRG_03315: cAMP-dependent protein kinase type 2 [K04345; EC 2.7.11.11]
  CTRG_01736: cAMP-dependent protein kinase type 2 [K04345; EC 2.7.11.11]
  CTRG_05504: hypothetical protein [K21157; EC 2.7.11.1]
  CTRG_03949: hypothetical protein [K21157; EC 2.7.11.1]
  CTRG_05385: carbon catabolite derepressing protein kinase [K12761; EC 2.7.11.1]
  CTRG_03948: conserved hypothetical protein [K08269; EC 2.7.11.1]
  CTRG_00809: conserved hypothetical protein [K08331]
  CTRG_04324: conserved hypothetical protein [K08329]
  CTRG_02528: hypothetical protein [K17907]
  CTRG_01508: conserved hypothetical protein [K17906]
  CTRG_04475: conserved hypothetical protein [K17908]
  CTRG_04795: conserved hypothetical protein [K17908]
  CTRG_02025: hypothetical protein [K21141]
  CTRG_00217: conserved hypothetical protein [K08330]
  CTRG_05955: hypothetical protein [K17260]
  CTRG_01716: hypothetical protein [K18584]
  CTRG_00630: hypothetical protein [K05757]
  CTRG_04271: hypothetical protein [K05758]
  CTRG_02978: ARP2/3 complex 21 kDa subunit [K05756]
  CTRG_00982: ARP2/3 complex 20 kDa subunit [K05755]
  CTRG_03127: conserved hypothetical protein [K05754]
  CTRG_01449: serine/threonine-protein kinase sck1 [K19800; EC 2.7.11.1]
  CTRG_01071: mitogen-activated protein kinase MKC1 [K04464; EC 2.7.11.24]
  CTRG_03672: serine palmitoyltransferase 2 [K00654; EC 2.3.1.50]
  CTRG_03040: conserved hypothetical protein [K00654; EC 2.3.1.50]
  CTRG_04547: hypothetical protein [K07204]
  CTRG_01717: phosphatidylinositol 3-kinase TOR2 [K07203; EC 2.7.11.1]
  CTRG_00622: WD-repeat protein pop3 [K08266]
  CTRG_00203: conserved hypothetical protein [K17606]
  CTRG_02151: serine/threonine-protein phosphatase PP2A-1 catalytic subunit [K04382; EC 3.1.3.16]
  CTRG_06028: conserved hypothetical protein [K17607]
  CTRG_05071: hypothetical protein [K12767; EC 2.7.11.36]
  CTRG_03253: predicted protein [K09468]
  CTRG_04861: conserved hypothetical protein [K16196; EC 2.7.11.1]
  CTRG_04191: eukaryotic translation initiation factor 2 alpha subunit [K03237]
  CTRG_02060: hypothetical protein [K09464]
  CTRG_04704: negative regulator of the PHO system [K06655; EC 2.7.11.22]
  CTRG_04257: predicted protein [K09243]
  CTRG_00137: predicted protein [K09243]
  CTRG_00250: conserved hypothetical protein [K08334]
  CTRG_02818: conserved hypothetical protein [K08333; EC 2.7.11.1]
  CTRG_04216: phosphatidylinositol 3-kinase VPS34 [K00914; EC 2.7.1.137]
  CTRG_02006: conserved hypothetical protein [K00915; EC 2.7.1.140, 2.7.1.151]
  CTRG_00565: hypothetical protein [K07756; EC 2.7.4.21]
  CTRG_03237: hypothetical protein [K18083; EC 3.1.3.64, 3.1.3.95]
  CTRG_03667: hypothetical protein [K08336]
  CTRG_00668: conserved hypothetical protein [K08337]
  CTRG_04623: hypothetical protein [K08339]
  CTRG_04389: hypothetical protein [K08343]
  CTRG_00779: conserved hypothetical protein [K08342; EC 3.4.22.-]
  CTRG_02315: hypothetical protein [K21155]
  CTRG_03018: hypothetical protein [K08502]
  CTRG_00465: conserved hypothetical protein [K08493]
  CTRG_04319: hypothetical protein [K08516]
  CTRG_03639: vesicular-fusion protein SEC18 [K06027; EC 3.6.4.6]
  CTRG_00950: conserved hypothetical protein [K15296]
  CTRG_01883: GTP-binding protein YPT7 [K07897; EC 3.6.5.2]
  CTRG_04320: conserved hypothetical protein [K07897; EC 3.6.5.2]
  CTRG_00360: hypothetical protein [K20195]
  CTRG_02723: predicted protein [K21156]
  CTRG_04053: hypothetical protein [K20179]
  CTRG_04708: conserved hypothetical protein [K20180]
  CTRG_05750: hypothetical protein [K20181]
  CTRG_01515: predicted protein [K20182]
  CTRG_01516: predicted protein [K20182]
  CTRG_05786: para-hydroxybenzoate--polyprenyltransferase, mitochondrial precursor [K20177]
  CTRG_05720: conserved hypothetical protein [K20178]
  CTRG_01393: hypothetical protein [K20183]
  CTRG_03365: conserved hypothetical protein [K20184]
  CTRG_05755: conserved hypothetical protein [K12479]
  CTRG_01724: vacuolar aspartic protease precursor [K01381; EC 3.4.23.25]
  CTRG_01885: hypothetical protein [K01336; EC 3.4.21.48, 3.4.21.-]
  CTRG_05182: hypothetical protein [K01336; EC 3.4.21.48, 3.4.21.-]
  CTRG_02861: hypothetical protein [K17900; EC 3.1.1.3]
  CTRG_03461: conserved hypothetical protein [K14209]
  CTRG_03471: conserved hypothetical protein [K14209]
  CTRG_02360: conserved hypothetical protein [K14209]

This pathway is Autophagy - yeast - Candida tropicalis.
KEGG pathway ctp04138
Class: Cellular Processes > Transport and catabolism
